Organism: Runella slithyformis DSM 19594, genome GCF_000218895.1 (Bacteroidota); 12 of 16 orthologous groups of one pathway present.

- GltA, Citrate synthase (COG0372; EC 2.3.3.16): RUNSL_RS27365 (WP_013931132.1, 428 aa)
  oxaloacetate + acetyl-CoA + H2O = citrate + CoA + H(+)
- AcnA, Aconitase A (COG1048; EC 4.2.1.3): RUNSL_RS24225 (WP_013930540.1, 757 aa)
  citrate = D-threo-isocitrate
- Icd, Isocitrate dehydrogenase (COG0538; EC 1.1.1.42): RUNSL_RS05395 (WP_013926832.1, 405 aa)
  D-threo-isocitrate + NADP(+) = 2-oxoglutarate + CO2 + NADPH
- LeuB, Isocitrate dehydrogenase (COG0473; EC 1.1.1.42): RUNSL_RS03700 (WP_013926505.1, 357 aa), RUNSL_RS16595 (WP_041340904.1, 480 aa)
  D-threo-isocitrate + NADP(+) = 2-oxoglutarate + CO2 + NADPH
- SucA, 2-oxoglutarate dehydrogenase complex, dehydrogenase (E1) component (COG0567; EC 1.2.4.2): RUNSL_RS14755 (WP_013928695.1, 924 aa)
  N(6)-[(R)-lipoyl]-L-lysyl-[protein] + 2-oxoglutarate + H(+) = N(6)-[(R)-S(8)-succinyldihydrolipoyl]-L-lysyl-[protein] + CO2
- SucD, Succinyl-CoA synthetase, alpha subunit (COG0074; EC 6.2.1.5): RUNSL_RS17220 (WP_013929179.1, 291 aa)
  succinate + ATP + CoA = succinyl-CoA + ADP + phosphate
- SucC, Succinyl-CoA synthetase, beta subunit (COG0045; EC 6.2.1.5): RUNSL_RS20345 (WP_013929790.1, 408 aa)
  succinate + ATP + CoA = succinyl-CoA + ADP + phosphate
- SdhA, Succinate dehydrogenase, flavoprotein subunit (COG1053; EC 1.3.5.1): RUNSL_RS23140 (WP_013930331.1, 662 aa)
  a quinone + succinate = fumarate + a quinol
- SdhB/FrdB, Succinate dehydrogenase, Fe-S protein subunit (COG0479; EC 1.3.5.1): RUNSL_RS23145 (WP_212634808.1, 250 aa)
  a quinone + succinate = fumarate + a quinol
- FumC, Fumarase hydratase, class II (COG0114; EC 4.2.1.2): RUNSL_RS14265 (WP_013928602.1, 473 aa)
  (S)-malate = fumarate + H2O
- Mdh, Malate dehydrogenase (COG0039; EC 1.1.1.37): RUNSL_RS07985 (WP_013927364.1, 309 aa)
  (S)-malate + NAD(+) = oxaloacetate + NADH + H(+)
- AllD, Malate dehydrogenase (COG2055; EC 1.1.1.37): RUNSL_RS02790 (WP_041342101.1, 355 aa), RUNSL_RS26815 (WP_041341815.1, 340 aa)
  (S)-malate + NAD(+) = oxaloacetate + NADH + H(+)
Not found in this genome: AcnB (COG1049), IcdM (COG2838), TtdA (COG1951), FumA (COG1838)

Pathway or system: TCA cycle.
